Glycosphingolipid biosynthesis - ganglio series - Callorhinchus milii (elephant shark)
KEGG pathway cmk00604
Organism: Callorhinchus milii (elephant shark) (Eukaryotes > Animals > other Vertebrates > Cartilaginous fishes)
Genes are placed on KEGG's reference pathway by orthology. The organism may not use every step.
Class: Metabolism > Glycan biosynthesis and metabolism

## Glycosphingolipid biosynthesis, ganglio series, LacCer => GT3 (module M00069, complete in this genome)
1. Lactosylceramide => GM3. CMP-N-acetylneuraminate + Lactosylceramide <=> CMP + GM3 (R05937, EC 2.4.3.9). Catalysed by lactosylceramide alpha-2,3-sialyltransferase (sialyltransferase 9): 103181477.
2. GM3 => GD3. CMP-N-acetylneuraminate + GM3 <=> CMP + GD3 (R05940, EC 2.4.3.8). Catalysed by alpha-N-acetylneuraminate alpha-2,8-sialyltransferase (sialyltransferase 8A): st8sia1 (103181078).
3. GD3 => GT3. CMP-N-acetylneuraminate + GD3 <=> CMP + GT3 (R05947, EC 2.4.3.8). Catalysed by alpha-N-acetyl-neuraminate alpha-2,8-sialyltransferase (sialyltransferase 8E): st8sia5 (103172335); alpha-N-acetylneuraminate alpha-2,8-sialyltransferase (sialyltransferase 8A): st8sia1.

## Further reactions
* Lactosylceramide => GA2. UDP-N-acetyl-D-galactosamine + Lactosylceramide <=> UDP + GA2 (R05938, EC 2.4.1.92). Catalysed by (N-Acetylneuraminyl)-galactosylglucosylceramide N-acetylgalactosaminyltransferase: 103189521, 103189519.
* Asialo-GM1 => GM1b. CMP-N-acetylneuraminate + Asialo-GM1 <=> CMP + GM1b (R05957, EC 2.4.3.2). Catalysed by beta-galactoside alpha-2,3-sialyltransferase (sialyltransferase 4A): 103189009; beta-galactoside alpha-2,3-sialyltransferase (sialyltransferase 4B): st3gal2 (103186659).
* GM1b => GD1c. CMP-N-acetylneuraminate + GM1b <=> CMP + GD1c (R05958). Catalysed by alpha-N-acetyl-neuraminate alpha-2,8-sialyltransferase (sialyltransferase 8E): st8sia5.
* GM1b => GD1a. CMP-N-acetylneuraminate + GM1b <=> CMP + GD1a (R05959, EC 2.4.3.7). Catalysed by N-acetylgalactosaminide alpha-2,6-sialyltransferase (sialyltransferase 7C): st6galnac3 (103174732); N-acetylgalactosaminide alpha-2,6-sialyltransferase (sialyltransferase 7E): st6galnac5a (103174730); N-acetylgalactosaminide alpha-2,6-sialyltransferase (sialyltransferase 7F): 103183066.
* GM3 => GM2. UDP-N-acetyl-D-galactosamine + GM3 <=> UDP + GM2 (R05939, EC 2.4.1.92). Catalysed by (N-Acetylneuraminyl)-galactosylglucosylceramide N-acetylgalactosaminyltransferase: 103189521, 103189519.
* GM1 => GD1a. CMP-N-acetylneuraminate + GM1 <=> CMP + GD1a (R05942, EC 2.4.3.2). Catalysed by beta-galactoside alpha-2,3-sialyltransferase (sialyltransferase 4A): 103189009; beta-galactoside alpha-2,3-sialyltransferase (sialyltransferase 4B): st3gal2.
* GD1a => GT1a. CMP-N-acetylneuraminate + GD1a <=> CMP + GT1a (R05943, EC 2.4.3.-). Catalysed by alpha-N-acetyl-neuraminate alpha-2,8-sialyltransferase (sialyltransferase 8E): st8sia5.
* GD1a => GT1aalpha. CMP-N-acetylneuraminate + GD1a <=> CMP + GT1aalpha (R05945). Catalysed by N-acetylgalactosaminide alpha-2,6-sialyltransferase (sialyltransferase 7F): 103183066.
* GM1 => GM2. GM1 + H2O <=> GM2 + D-Galactose (R06010, EC 3.2.1.23). Catalysed by beta-galactosidase: glb1 (103183377).
* GM2 => GM3. GM2 + H2O <=> GM3 + N-Acetyl-D-galactosamine (R06004, EC 3.2.1.52). Catalysed by hexosaminidase: hexb (103186366).
* GD3 => GD2. UDP-N-acetyl-D-galactosamine + GD3 <=> UDP + GD2 (R05946, EC 2.4.1.92). Catalysed by (N-Acetylneuraminyl)-galactosylglucosylceramide N-acetylgalactosaminyltransferase: 103189521, 103189519.
* GD1b => GT1b. CMP-N-acetylneuraminate + GD1b <=> CMP + GT1b (R05949, EC 2.4.3.2). Catalysed by beta-galactoside alpha-2,3-sialyltransferase (sialyltransferase 4A): 103189009; beta-galactoside alpha-2,3-sialyltransferase (sialyltransferase 4B): st3gal2.
* GT1b => GQ1b. CMP-N-acetylneuraminate + GT1b <=> CMP + GQ1b (R05950, EC 2.4.99.-). Catalysed by alpha-N-acetyl-neuraminate alpha-2,8-sialyltransferase (sialyltransferase 8E): st8sia5.
* GT1b => GQ1balpha. CMP-N-acetylneuraminate + GT1b <=> CMP + GQ1balpha (R05951). Catalysed by N-acetylgalactosaminide alpha-2,6-sialyltransferase (sialyltransferase 7F): 103183066.
* GT3 => GT2. UDP-N-acetyl-D-galactosamine + GT3 <=> UDP + GT2 (R05952, EC 2.4.1.92). Catalysed by (N-Acetylneuraminyl)-galactosylglucosylceramide N-acetylgalactosaminyltransferase: 103189521, 103189519.

## Other genes on the map
* slc33a1 (103175692): acetyl-coenzyme A transporter 1 [K03372; EC 2.3.1.-]

## Compounds on the reference map, across all species
Lactosylceramide; GM3; GM2; GM1; GD1a; GT1a; GD3; GD2; GD1b; GT1b; GQ1b; GT3; GT2; GT1c; GQ1c; GP1c; GA2; Asialo-GM1; GM1b; GD1c; GD1a; GT1aalpha; GQ1balpha; GM2alpha; GM1alpha; GD1beta; Fucosyl-GM1; N-Acetylgalactosaminyl GM1b; N-Acetylgalactosaminyl GD1a; 9-O-Acetylated GD3; 9-O-Acetylated GT3

## Modules complete in this genome
* Glycosphingolipid biosynthesis, ganglio series, LacCer => GT3 (M00069)

## Related pathways
* Sphingolipid metabolism
